RNA polymerase - Gimesia alba
KEGG pathway gaz03020
Organism: Gimesia alba (Prokaryotes > Bacteria > Planctomycetota > Gimesia)
Derived from the reference map by orthology, which does not show that the pathway is active here.
Only part of this genome's gene assignments is listed here.
Class: Genetic Information Processing > Transcription

Genes
rpoA_1 (Pan241w_42890): DNA-directed RNA polymerase subunit alpha [K03040; EC 2.7.7.6]
rpoA_2 (Pan241w_55680): DNA-directed RNA polymerase subunit alpha [K03040; EC 2.7.7.6]
rpoB (Pan241w_55950): DNA-directed RNA polymerase subunit beta [K03043; EC 2.7.7.6]
rpoC (Pan241w_55940): DNA-directed RNA polymerase subunit beta' [K03046; EC 2.7.7.6]
rpoZ (Pan241w_21300): DNA-directed RNA polymerase subunit omega [K03060; EC 2.7.7.6]
